Gut microbiome atlas model msp_0997: Vitamin B6 metabolism
Organism: unclassified Prevotella (metagenomic species pangenome msp_0997)
7 reactions.
The model file names no subsystems; reactions are grouped by the subsystem or pathway that their identifiers have in BiGG, VMH, KEGG or MetaCyc, so a group may be only a fragment of its pathway.

- ATP + Pyridoxal -> ADP + Pyridoxal phosphate in the cytosol. ATP:pyridoxal 5'-phosphotransferase (EC 2.7.1.35), no gene assigned.
- ATP + Pyridoxol -> ADP + Pyridoxine phosphate in the cytosol. ATP:pyridoxal 5'-phosphotransferase (EC 2.7.1.35), no gene assigned.
- ATP + PM -> ADP + Pyridoxamine phosphate in the cytosol. ATP:pyridoxal 5'-phosphotransferase (EC 2.7.1.35), no gene assigned.
- 2-Oxoglutarate + 4-(Phosphonooxy)-threonine <-> L-Glutamate + 2-Oxo-3-hydroxy-4-phosphobutanoate in the cytosol. O-Phospho-4-hydroxy-L-threonine:2-oxoglutarate aminotransferase (EC 2.6.1.52), no gene assigned.
- H2O + 4-(Phosphonooxy)-threonine -> Phosphate + H+ + 4-Hydroxy-L-threonine in the cytosol. O-Phospho-4-hydroxy-L-threonine phospho-lyase (adding water) (EC 4.2.3.1), no gene assigned.
- NAD + 4-(Phosphonooxy)-threonine <-> NADH + H+ + 2-Amino-3-oxo-4-phosphonooxybutyrate in the cytosol. NAD-dependent threonine 4-phosphate dehydrogenase (EC 1.1.1.262), no gene assigned.
- H+ + 2-Amino-3-oxo-4-phosphonooxybutyrate -> CO2 + 3-Amino-2-oxopropyl phosphate in the cytosol. rxn05116, no gene assigned.